Protein modification > glycosylation > N-linked glycosylation > paucimannosidic N-glycan formation > beta-N-acetylhexosaminidase (HEXO)
Vaccinium macrocarpon, MapMan bin assignment (PLAZA 5.0)

Identifier: 18.1.1.7.1
Parent bin: Protein modification > glycosylation > N-linked glycosylation > paucimannosidic N-glycan formation

Genes assigned to this bin (3):
- vmacro10421
- vmacro22472
- vmacro07143
